2310022B05Rik
Organism: Mus musculus (translated from human by orthology)
Evidence: text mining, prediction, high-throughput screens or automatic expansion of pathway diagrams; not curated as such by hand
Identifier: Q8C3W1
Protein name: Uncharacterized protein C1orf198 homolog

Text-mined or predicted regulation:
1. Tp53 (Cellular tumor antigen p53) regulates transcription of 2310022B05Rik [PAZAR, DoRothEA confidence D; PMID 21394211]
2. Transcription factors without a cited paper, each regulates transcription of 2310022B05Rik: Ctcf, Ep300, Rad21 [ENCODE-distal]; E2f1, Egr1, Esr1, Mitf, Stat1, Tfap2c [PAZAR, DoRothEA confidence D]; Fosl2, Nr3c1 [ENCODE-proximal]